Clusters of the STRING functional association network
Organism: Chara braunii

Mixed, incl. Presenilin, signal peptide peptidase, family, and Integrin alpha, N-terminal: CBR_g38446, CBR_g17730, CBR_g39566, CBR_g41084, CBR_g41477
Zinc chaperone CobW-like, C-terminal, and Zinc/iron permease: CBR_g5605, CBR_g51046, CBR_g19660, CBR_g36748, CBR_g37790
Lumenal side of membrane, and Six-hairpin glycosidase superfamily: CBR_g3815, CBR_g21137, CBR_g26327, CBR_g38780, CBR_g47162, CBR_g47161
Multi antimicrobial extrusion protein, and UPF0014 family: CBR_g49882, CBR_g19783, CBR_g19818, CBR_g19815, CBR_g38982, CBR_g3327, CBR_g3520, CBR_g33924, CBR_g34836, CBR_g34825, CBR_g39539, CBR_g39736, CBR_g41814, CBR_g50975, CBR_g55206, CBR_g55204, CBR_g55352, CBR_g56896
Multi antimicrobial extrusion protein, and UPF0014 family: CBR_g49882, CBR_g19815, CBR_g3327, CBR_g3520, CBR_g33924, CBR_g39539, CBR_g50975, CBR_g55206, CBR_g55204, CBR_g56896
Multi antimicrobial extrusion protein: CBR_g19815, CBR_g3327, CBR_g39539, CBR_g55204, CBR_g56896
Xenobiotic export from cell: CBR_g19783, CBR_g19818, CBR_g38982, CBR_g39736, CBR_g41814, CBR_g55352
Mixed, incl. Prenylcysteine oxidase, and Helix loop helix domain: bHLH008, CBR_g38952, CBR_g41171, bHLH007, CBR_g864, bHLH002, CBR_g8549, CBR_g8546, CBR_g8770, CBR_g20985, CBR_g31169, CBR_g34900, CBR_g48217
Helix loop helix domain, and Sterile alpha motif.: bHLH008, CBR_g38952, bHLH007, bHLH002, CBR_g8770, CBR_g31169, CBR_g34900, CBR_g48217
Prenylcysteine oxidase, and piRNA metabolic process: CBR_g41171, CBR_g864, CBR_g8549, CBR_g8546, CBR_g20985
Mixed, incl. Axoneme assembly, and Domain of unknown function DUF4201: CBR_g110, CBR_g64, CBR_g234, CBR_g12467, CBR_g31730, CBR_g36580, CBR_g37318, CBR_g37719, CBR_g37714, CBR_g39279, CBR_g48659, CBR_g51474, CBR_g946, CBR_g1059, CBR_g3047, CBR_g4424, CBR_g6396, CBR_g6397, CBR_g12701, CBR_g17143, CBR_g17145, CBR_g19024, CBR_g28804, CBR_g28808, CBR_g29428, CBR_g29596, CBR_g30611, CBR_g37627, CBR_g37642, CBR_g38215, CBR_g40328, CBR_g44607, CBR_g46659, CBR_g48121, CBR_g48119, CBR_g48122, CBR_g50402, CBR_g51027, CBR_g54114, CBR_g68932
Mixed, incl. Axonemal dynein complex assembly, and Domain of unknown function DUF4201: CBR_g64, CBR_g12467, CBR_g31730, CBR_g36580, CBR_g37719, CBR_g39279, CBR_g48659, CBR_g51474, CBR_g1059, CBR_g3047, CBR_g4424, CBR_g12701, CBR_g17143, CBR_g17145, CBR_g19024, CBR_g29428, CBR_g29596, CBR_g30611, CBR_g40328, CBR_g44607, CBR_g48121, CBR_g48119, CBR_g48122, CBR_g51027, CBR_g68932
Mixed, incl. Axonemal dynein complex assembly, and Dynein regulatory complex protein: CBR_g64, CBR_g31730, CBR_g36580, CBR_g37719, CBR_g48659, CBR_g51474, CBR_g3047, CBR_g4424, CBR_g12701, CBR_g19024, CBR_g29428, CBR_g29596, CBR_g30611, CBR_g40328, CBR_g48121, CBR_g48119, CBR_g48122
Mixed, incl. Dynein regulatory complex protein, and Sperm tail: CBR_g64, CBR_g48659, CBR_g51474, CBR_g4424, CBR_g12701, CBR_g19024, CBR_g29596, CBR_g40328, CBR_g48121, CBR_g48119, CBR_g48122
Dynein regulatory complex protein, and Sperm tail: CBR_g64, CBR_g48659, CBR_g48121, CBR_g48119, CBR_g48122
Mixed, incl. Domain of unknown function DUF4201, and Negative regulation of mitochondrion organization: CBR_g51474, CBR_g12701, CBR_g19024, CBR_g29596, CBR_g40328
Mixed, incl. CLU domain, and Soluble quinoprotein glucose/sorbosone dehydrogenase: CBR_g110, CBR_g234, CBR_g37714, CBR_g946, CBR_g28804, CBR_g28808, CBR_g37642
Mostly uncharacterized, incl. PAP_fibrillin, and Chloroplast import apparatus Tic20-like: CBR_g79494, CBR_g5582, CBR_g5588, CBR_g8618, CBR_g19822, CBR_g22325, CBR_g22371, CBR_g22386, CBR_g22370, CBR_g29411, CBR_g29823, CBR_g29825, CBR_g30332, CBR_g30839, CBR_g39575, CBR_g40579, CBR_g48307, CBR_g48743, CBR_g54183, CBR_g58789, CBR_g61518, CBR_g78876, CBR_g84827, CBR_g3307, CBR_g3552, CBR_g3554, CBR_g3792, CBR_g3779, CBR_g9073, CBR_g10981, CBR_g11122, CBR_g11899, CBR_g18672, CBR_g19010, CBR_g19695, CBR_g20266, CBR_g20268, CBR_g20312, CBR_g23395, CBR_g25761, CBR_g30756, CBR_g30711, CBR_g31981, CBR_g37206, CBR_g37545, CBR_g38109, CBR_g41090, CBR_g47945, CBR_g48186, CBR_g49209, CBR_g49685, CBR_g69846
Mostly uncharacterized, incl. Chloroplast import apparatus Tic20-like, and Photosynthesis, light reaction: CBR_g79494, CBR_g5582, CBR_g5588, CBR_g8618, CBR_g19822, CBR_g22325, CBR_g22371, CBR_g22386, CBR_g22370, CBR_g29411, CBR_g29823, CBR_g29825, CBR_g30332, CBR_g39575, CBR_g40579, CBR_g48307, CBR_g48743, CBR_g54183, CBR_g58789, CBR_g61518, CBR_g78876, CBR_g84827, CBR_g3307, CBR_g3552, CBR_g3554, CBR_g3779, CBR_g9073, CBR_g10981, CBR_g11122, CBR_g11899, CBR_g18672, CBR_g19010, CBR_g19695, CBR_g20266, CBR_g20268, CBR_g23395, CBR_g25761, CBR_g30711, CBR_g31981, CBR_g37206, CBR_g37545, CBR_g38109, CBR_g41090, CBR_g47945, CBR_g48186, CBR_g49685, CBR_g69846
Mixed, incl. Chloroplast import apparatus Tic20-like, and Photosynthesis, light reaction: CBR_g79494, CBR_g5582, CBR_g5588, CBR_g8618, CBR_g19822, CBR_g22371, CBR_g22386, CBR_g22370, CBR_g29411, CBR_g29823, CBR_g29825, CBR_g39575, CBR_g40579, CBR_g48743, CBR_g54183, CBR_g58789, CBR_g61518, CBR_g78876, CBR_g3552, CBR_g3554, CBR_g9073, CBR_g10981, CBR_g11122, CBR_g11899, CBR_g18672, CBR_g19010, CBR_g19695, CBR_g20266, CBR_g20268, CBR_g23395, CBR_g25761, CBR_g30711, CBR_g37206, CBR_g37545, CBR_g38109, CBR_g41090, CBR_g47945, CBR_g48186, CBR_g49685
Mostly uncharacterized, incl. Chloroplast import apparatus Tic20-like, and Photosystem II assembly: CBR_g79494, CBR_g5582, CBR_g5588, CBR_g8618, CBR_g19822, CBR_g22386, CBR_g22370, CBR_g29411, CBR_g29823, CBR_g29825, CBR_g39575, CBR_g40579, CBR_g48743, CBR_g58789, CBR_g61518, CBR_g78876, CBR_g3552, CBR_g3554, CBR_g9073, CBR_g10981, CBR_g11122, CBR_g11899, CBR_g18672, CBR_g19010, CBR_g19695, CBR_g20266, CBR_g20268, CBR_g25761, CBR_g30711, CBR_g37206, CBR_g37545, CBR_g38109, CBR_g47945, CBR_g48186
Mostly uncharacterized, incl. Photosystem II assembly, and Tab2-like: CBR_g79494, CBR_g5582, CBR_g5588, CBR_g8618, CBR_g19822, CBR_g22386, CBR_g29411, CBR_g29825, CBR_g39575, CBR_g40579, CBR_g48743, CBR_g58789, CBR_g61518, CBR_g78876, CBR_g3552, CBR_g3554, CBR_g9073, CBR_g10981, CBR_g11122, CBR_g11899, CBR_g18672, CBR_g19010, CBR_g19695, CBR_g20266, CBR_g25761, CBR_g30711, CBR_g37206, CBR_g47945, CBR_g48186
Mixed, incl. Tab2-like, and Protein of unknown function DUF2232: CBR_g79494, CBR_g5582, CBR_g5588, CBR_g19822, CBR_g29411, CBR_g29825, CBR_g39575, CBR_g78876, CBR_g10981, CBR_g11122, CBR_g11899, CBR_g18672, CBR_g20266, CBR_g25761, CBR_g37206, CBR_g47945
Mixed, incl. Polyketide cyclase/dehydrase-like ORF3, and Chloroplast import apparatus Tic20-like: CBR_g79494, CBR_g5588, CBR_g29411, CBR_g29825, CBR_g39575, CBR_g78876, CBR_g10981, CBR_g20266, CBR_g37206, CBR_g47945
Tab2-like, and Photosystem II assembly: CBR_g79494, CBR_g5588, CBR_g39575, CBR_g78876, CBR_g37206
Mixed, incl. Tab2-like, and Protein of unknown function DUF2232: CBR_g5582, CBR_g19822, CBR_g11122, CBR_g11899, CBR_g18672
Mixed, incl. Membrane bending, and EamA domain: CBR_g8618, CBR_g22386, CBR_g40579, CBR_g48743, CBR_g58789, CBR_g3552, CBR_g3554, CBR_g19010, CBR_g19695, CBR_g30711
Mixed, incl. Membrane bending, and Protein CHAPERONE-LIKE PROTEIN OF POR1-like: CBR_g40579, CBR_g48743, CBR_g3552, CBR_g19695, CBR_g30711
Mixed, incl. Adenylate cyclase-activating G protein-coupled receptor signaling pathway, and Chloroplast import apparatus Tic20-like: CBR_g22370, CBR_g29823, CBR_g20268, CBR_g37545, CBR_g38109
Mixed, incl. Glycosyl transferase, family 19, and DNA clamp superfamily: CBR_g22325, CBR_g30332, CBR_g48307, CBR_g84827, CBR_g3307, CBR_g3779, CBR_g31981, CBR_g69846
Mixed, incl. Four repeated domains in the Fasciclin I family of proteins, present in many other contexts., and Chlorophyll binding: CBR_g89141, CBR_g216, CBR_g32244, CBR_g38381, CBR_g16017, CBR_g26156, CBR_g29842, CBR_g29877, CBR_g50344, CBR_g63124, CBR_g63130, CBR_g66797, CBR_g4398, CBR_g4596, CBR_g8822, CBR_g20201, CBR_g20343, CBR_g23153, CBR_g23155, CBR_g28014, CBR_g28643, CBR_g28672, CBR_g31156, CBR_g39195, CBR_g40031, CBR_g44435, CBR_g51823, CBR_g54657
Mixed, incl. Cellular response to water stimulus, and Photosystem II assembly: CBR_g216, CBR_g32244, CBR_g38381, CBR_g16017, CBR_g29842, CBR_g29877, CBR_g50344, CBR_g66797, CBR_g4596, CBR_g8822, CBR_g20343, CBR_g23153, CBR_g23155, CBR_g28014, CBR_g28672, CBR_g31156, CBR_g44435, CBR_g51823
Mixed, incl. CidB/LrgB family, and Photosystem II assembly: CBR_g216, CBR_g32244, CBR_g50344, CBR_g66797, CBR_g4596, CBR_g8822, CBR_g23153, CBR_g23155, CBR_g28014, CBR_g28672, CBR_g44435, CBR_g51823
Mixed, incl. CidB/LrgB family, and poly(U) RNA binding: CBR_g216, CBR_g66797, CBR_g8822, CBR_g23153, CBR_g23155, CBR_g28014, CBR_g51823
Photosystem II assembly, and Photosystem II repair: CBR_g32244, CBR_g50344, CBR_g4596, CBR_g28672, CBR_g44435
Mixed, incl. Pigment binding, and Cellular heat acclimation: CBR_g38381, CBR_g16017, CBR_g29842, CBR_g29877, CBR_g31156
Four repeated domains in the Fasciclin I family of proteins, present in many other contexts., and Quinone binding: CBR_g26156, CBR_g63130, CBR_g4398, CBR_g28643, CBR_g39195, CBR_g54657
Mostly uncharacterized, incl. Superoxide-generating NADPH oxidase activity, and PAP_fibrillin: CBR_g39925, CBR_g49480, CBR_g3139, CBR_g3722, CBR_g8203, CBR_g12323, CBR_g24002, CBR_g29738, CBR_g31994, CBR_g37156, CBR_g37568, CBR_g38108
Mixed, incl. Superoxide-generating NADPH oxidase activity, and PAP_fibrillin: CBR_g3139, CBR_g3722, CBR_g12323, CBR_g24002, CBR_g37156, CBR_g38108
Mixed, incl. Protein of unknown function DUF1997, and Amino acid salvage: CBR_g32285, CBR_g32304, CBR_g23810, CBR_g3298, CBR_g3310, CBR_g3513, CBR_g8843, CBR_g12222, CBR_g19083, CBR_g20180, CBR_g29730, CBR_g32124, CBR_g45311, CBR_g46605, CBR_g51533, CBR_g51334, CBR_g53664
